Pentose phosphate pathway in Karlodinium veneficum

Class: Carbohydrate degradation. Proteins placed by automatic annotation (unreviewed entries).

Sub-pathway: D-ribose 5-phosphate from D-ribulose 5-phosphate (non-oxidative stage)
Step 1 of 1: ribose-5-phosphate isomerase (EC 5.3.1.6). Genes: Q2IA42
  aldehydo-D-ribose 5-phosphate = D-ribulose 5-phosphate [RHEA:14657]
